Lipoprotein biosynthesis (signal peptide cleavage) in Humibacillus xanthopallidus

Class: Protein modification. Proteins placed by automatic annotation (unreviewed entries).

Other members. Genes: lspA (FBY41_3794, A0A543HJD9)
